One subsystem of KBase model GCF_000153405.2, a genome-scale metabolic model of Psychromonas sp. CNPT3: 3 reactions and 2 genes.
The model file names no subsystems; reactions are grouped by the subsystem or pathway that their identifiers have in BiGG, VMH, KEGG or MetaCyc, so a group may be only a fragment of its pathway.

reaction | equation | compartment | EC | gene rule | PMID
6-Amino-2-oxohexanoate cyclation | 2-Oxo-6-aminocaproate => H2O + H+ + delta1-Piperideine-2-carboxylate | cytosol | - | - | -
L-Lysine 2,3-aminomutase | L-Lysine <=> L-beta-Lysine | cytosol | 5.4.3.2 | PCNPT3_RS02130 | -
Butanoyl-CoA:(acceptor) 2,3-oxidoreductase | NADH + H+ + Crotonyl-CoA => NAD + Butyryl-CoA | cytosol | 1.3.1.44, 1.3.8.1 | PCNPT3_RS07085 | -

Genes: PCNPT3_RS02130, PCNPT3_RS07085

Subsystem: Lysine degradation